One subsystem of EMBL GEMs Hymenobacter roseosalivarius DSM 11622, a genome-scale metabolic model of Hymenobacter roseosalivarius DSM 11622: 4 reactions and 4 genes.
The model file names no subsystems; reactions are grouped by the subsystem or pathway that their identifiers have in BiGG, VMH, KEGG or MetaCyc, so a group may be only a fragment of its pathway.

reaction | equation | compartment | EC | gene rule | PMID
Oxygen Independent coproporphyrinogen-III oxidase | 2 S-Adenosyl-L-methionine + Coproporphyrinogen III + 2 Nicotinamide adenine dinucleotide phosphate - reduced + 2 Ferredoxin (oxidized form 4:2) -> 2 CO2 + 2 5'-Deoxyadenosine + 2 H+ + 2 L-Methionine + 2 Nicotinamide adenine dinucleotide phosphate + Protoporphyrinogen IX + 2 Ferredoxin (reduced form 4:2) | cytosol | - | WP_084443723.1 | -
Protoporphyrinogen oxidase (anaerobic, FAD) | 3 Flavin adenine dinucleotide oxidized + Protoporphyrinogen IX -> 3 Flavin adenine dinucleotide reduced + Protoporphyrin | cytosol | - | WP_084446640.1 | -
5,10-methylenetetrahydrofolate reductase (FADH2) | Flavin adenine dinucleotide reduced + H+ + 5,10-Methylenetetrahydrofolate -> 5-Methyltetrahydrofolate + Flavin adenine dinucleotide oxidized | cytosol | 1.7.99.5 | - | -
Phosphopantothenate-cysteine ligase | D-4'-Phosphopantothenate + CTP + L-Cysteine -> N-((R)-4-Phosphopantothenoyl)-L-cysteine + CDP + H+ + Phosphate | cytosol | 6.3.2.5 | WP_084444433.1 or WP_084444450.1 | -

Subsystem: Vitamins and Cofactor Biosynthesis